Organism: Manihot esculenta

Inferred computationally, by protein orthology, from the curated rice pathway; names of forms and residue numbers follow that pathway's proteins.

Steps in order:

Step 1: Arginine decarboxylase
L-Arg => CO2 + AGM
Location: cytosol
Catalyst: Homologues of pyridoxal-dependent decarboxylase protein (LOC_OS06G04070.1), arginine decarboxylase activity (EC 4.1.1.19)
Where:
  L-Arg = L-argininium(1+)
  AGM = agmatinium(2+)
  Homologues of pyridoxal-dependent decarboxylase protein (LOC_OS06G04070.1) = any of LOC110627135, LOC110613776
Followed by: step 2

Step 2: Agmatine deiminase
AGM + H2O => NH3 + N-Carbamoylputrescine
Location: cytosol
Catalyst: LOC110617380, agmatine deiminase activity (EC 3.5.3.12)
Followed by: step 3

Step 3: N-carbamoylputrescine amidase
N-Carbamoylputrescine + H2O => Putrescine + CO2 + NH3
Location: cytosol
Catalyst: LOC110613354, N-carbamoylputrescine amidase activity (EC 3.5.1.53)
Where:
  Putrescine = 1,4-butanediammonium
Leads on, in another pathway, to: Spermidine synthase

Participating genes (4): LOC110613354, LOC110613776, LOC110617380, LOC110627135

These steps make up the pathway: Putrescine biosynthesis II
Plant Reactome R-MES-1119304; GO: obsolete putrescine biosynthetic process from arginine (GO:0033388)

Part of: Amine and polyamine biosynthesis